Thymidylate biosynthesis in Paludisphaera borealis PX4

Genome GCF_001956985.1 (Planctomycetota); 3 of 7 orthologous groups present.

- Dcd, dCTP deaminase (COG0717; EC 3.5.4.13): BSF38_RS04530 (WP_076343653.1, 191 aa)
  dCTP + H2O + H(+) = dUTP + NH4(+)
- ThyA, Thymidylate synthase (COG0207; EC 2.1.1.45): BSF38_RS03965 (WP_076343558.1, 277 aa)
  dUMP + (6R)-5,10-methylene-5,6,7,8-tetrahydrofolate = 7,8-dihydrofolate + dTMP
- Tmk, Thymidylate kinase (COG0125; EC 2.7.4.9): BSF38_RS08290 (WP_237170798.1, 235 aa)
  dTMP + ATP = dTDP + ADP
Not found in this genome: NrdD (COG1328), Dut (COG0756), Dut2 (COG4508), ThyX (COG1351)
